Pathway: Streptomycin biosynthesis - Parabacteroides absconsus
KEGG pathway pabc00521
Organism: Parabacteroides absconsus (Prokaryotes > Bacteria > Bacteroidota > Parabacteroides)
Genes are placed on KEGG's reference pathway by orthology. The organism may not use every step.
Only part of this genome's gene assignments is listed here.
Class: Metabolism > Biosynthesis of other secondary metabolites

Streptomycin is an aminocyclitol-aminoglycoside antibiotic produced by Streptomyces griseus. Streptomycin consists of aminocyclitol (streptidine), 6-deoxyhexose (streptose), and N-methyl-L-glucosamine moieties, which are formed by independent biosynthetic pathways. All of the moieties are derived from D-glucose. The streptidine moiety is synthesized via myo-inositol, which is then oxidized at C-1 and transaminated to give scyllo-inosamine. After phosphorylation, the compound is transamidinated by arginine. The same procedure is repeated at the C-3 position. The streptose moiety is made from D-glucose via a dTDP-glucose pathway. The exact biosynthetic route for the N-methyl-L-glucosamine moiety is unknown, though the biosynthetic gene cluster have been proposed.

## dTDP-L-Rha biosynthesis, Glc-1P => dTDP-L-Rha (module M00793, complete in this genome)
1. D-Glucose 1-phosphate => dTDP-glucose. dTTP + D-Glucose 1-phosphate <=> Diphosphate + dTDP-glucose (R02328, EC 2.7.7.24). Catalysed by glucose-1-phosphate thymidylyltransferase: rfbA (NEE14_002290).
2. dTDP-glucose => dTDP-4-oxo-6-deoxy-D-glucose. dTDP-glucose <=> dTDP-4-oxo-6-deoxy-D-glucose + H2O (R06513, EC 4.2.1.46). Catalysed by dTDP-glucose 4,6-dehydratase: rfbB (NEE14_005375).
3. dTDP-4-oxo-6-deoxy-D-glucose <=> dTDP-4-dehydro-beta-L-rhamnose (R06514, EC 5.1.3.13). Catalysed by dTDP-4-dehydrorhamnose 3,5-epimerase: rfbC (NEE14_005370).
4. dTDP-4-dehydro-beta-L-rhamnose => dTDP-L-rhamnose. Reaction R02777.

## Further reactions
  D-Glucose 1-phosphate <=> D-Glucose 6-phosphate (R08639, EC 5.4.2.2). Catalysed by phosphoglucomutase: NEE14_004895.
  myo-Inositol => 2,4,6/3,5-Pentahydroxycyclohexanone. myo-Inositol + NAD+ <=> 2,4,6/3,5-Pentahydroxycyclohexanone + NADH + H+ (R01183, EC 1.1.1.18). Catalysed by myo-inositol 2-dehydrogenase / D-chiro-inositol 1-dehydrogenase: NEE14_006055.

## Modules complete in this genome
  dTDP-L-Rha biosynthesis, Glc-1P => dTDP-L-Rha (M00793)
